MapMan bin: DNA damage response > homologous recombination repair (HR) > Smc5-Smc6 complex > NSE2-SMC5-SMC6 subcomplex > SUMO-ligase component HYP2/NSE2
Species: Oropetium thomaeum
Database: MapMan bin assignment (PLAZA 5.0)
Identifier: 14.3.6.1.3
Parent bin: DNA damage response > homologous recombination repair (HR) > Smc5-Smc6 complex > NSE2-SMC5-SMC6 subcomplex

Genes assigned to this bin (1):
- Ot_Chr5_g03889
